# Integrated stress response (ISR) signaling pathway - Puma concolor (puma)
KEGG pathway pcoo04156
Organism: Puma concolor (puma) (Eukaryotes > Animals > Mammals > Carnivora)
Projected from a reference pathway through KEGG orthologs, so not all of it need apply to this organism.
Class: Cellular Processes > Cell growth and death

Genes
  EIF2S1 (112855314): eukaryotic translation initiation factor 2 subunit 1 [K03237]
  EIF2S2 (112868803): eukaryotic translation initiation factor 2 subunit 2 isoform X1 [K03238]
  EIF2B1 (112870142): translation initiation factor eIF-2B subunit alpha [K03239]
  EIF2B5 (112849604): translation initiation factor eIF-2B subunit epsilon isoform X1 [K03240]
  EIF2B3 (112869560): translation initiation factor eIF-2B subunit gamma [K03241]
  EIF2S3 (112871444): translation initiation factor 2 subunit 3 [K03242]
  EIF2B4 (112864347): translation initiation factor eIF-2B subunit delta isoform X1 [K03680]
  EIF2B2 (112856039): translation initiation factor eIF-2B subunit beta [K03754]
  112855977: LOW QUALITY PROTEIN: uncharacterized protein LOC112855977 [K04043]
  HSPA9 (112861286): stress-70 protein, mitochondrial [K04043]
  112859624: LOW QUALITY PROTEIN: 60 kDa heat shock protein, mitochondrial-like [K04077; EC 5.6.1.7]
  HSPD1 (112861296): LOW QUALITY PROTEIN: 60 kDa heat shock protein, mitochondrial [K04077; EC 5.6.1.7]
  HSP90AA1 (112855434): heat shock protein HSP 90-alpha isoform X1 [K04079]
  HSP90AB1 (112862791): heat shock protein HSP 90-beta [K04079]
  ATF4 (112863930): cyclic AMP-dependent transcription factor ATF-4 [K04374]
  DDIT3 (112863246): DNA damage-inducible transcript 3 protein [K04452]
  112852058: tumor necrosis factor receptor superfamily member 1A-like [K04722]
  PPP1CA (112851965): serine/threonine-protein phosphatase PP1-alpha catalytic subunit [K06269; EC 3.1.3.16]
  PPP1CB (112864257): serine/threonine-protein phosphatase PP1-beta catalytic subunit [K06269; EC 3.1.3.16]
  PPP1CC (112870325): serine/threonine-protein phosphatase PP1-gamma catalytic subunit [K06269; EC 3.1.3.16]
  MTOR (112848905): serine/threonine-protein kinase mTOR [K07203; EC 2.7.11.1]
  CHAC1 (112856031): glutathione-specific gamma-glutamylcyclotransferase [K07232; EC 4.3.2.7]
  CHAC2 (112869400): glutathione-specific gamma-glutamylcyclotransferase [K07232; EC 4.3.2.7]
  MLST8 (112853257): target of rapamycin complex subunit LST8 isoform X1 [K08266]
  DDIT4 (112854774): DNA-damage-inducible transcript 4 [K08270]
  GABARAP (112857163): gamma-aminobutyric acid receptor-associated protein [K08341]
  GABARAPL2 (112857590): gamma-aminobutyric acid receptor-associated protein-like 2 [K08341]
  GABARAPL1 (112867267): gamma-aminobutyric acid receptor-associated protein-like 1 [K08341]
  LONP1 (112852855): lon protease homolog, mitochondrial [K08675; EC 3.4.21.53]
  EIF2AK3 (112864237): eukaryotic translation initiation factor 2-alpha kinase 3 [K08860; EC 2.7.11.1]
  ATF3 (112857812): cyclic AMP-dependent transcription factor ATF-3 isoform X1 [K09032]
  HSPA5 (112850502): endoplasmic reticulum chaperone BiP [K09490; EC 5.6.1.10]
  TELO2 (112853250): telomere length regulation protein TEL2 homolog [K11137]
  PPP1R15A (112851102): LOW QUALITY PROTEIN: protein phosphatase 1 regulatory subunit 15A [K14019]
  AKT1S1 (112850817): proline-rich AKT1 substrate 1 [K16184]
  EIF2AK1 (112859956): eukaryotic translation initiation factor 2-alpha kinase 1 [K16194; EC 2.7.11.1]
  EIF2AK2 (112864251): interferon-induced, double-stranded RNA-activated protein kinase [K16195; EC 2.7.11.1]
  EIF2AK4 (112855240): eIF-2-alpha kinase GCN2 [K16196; EC 2.7.11.1]
  PPP1R15B (112857850): protein phosphatase 1 regulatory subunit 15B [K17558]
  TRIB3 (112869291): tribbles homolog 3 [K19518]
  GRB10 (112859698): growth factor receptor-bound protein 10 [K20064]
  DEPTOR (112859534): DEP domain-containing mTOR-interacting protein [K20402]
  TTI1 (112869450): TELO2-interacting protein 1 homolog [K20403]
  FGF21 (112851220): fibroblast growth factor 21 [K22429]
  CHCHD2 (112860013): coiled-coil-helix-coiled-coil-helix domain-containing protein 2 isoform X1 [K22758]
  CHCHD10 (112870174): coiled-coil-helix-coiled-coil-helix domain-containing protein 10, mitochondrial [K22759]
  OMA1 (112848699): metalloendopeptidase OMA1, mitochondrial [K23010; EC 3.4.24.-]
